# Valine, leucine and isoleucine biosynthesis - Arachis duranensis
KEGG pathway adu00290
Organism: Arachis duranensis (Eukaryotes > Plants > Eudicots > Pea family)
Projected from a reference pathway through KEGG orthologs, so not all of it need apply to this organism.
Only part of this genome's gene assignments is listed here.
Class: Metabolism > Amino acid metabolism

## Valine/isoleucine biosynthesis, pyruvate => valine / 2-oxobutanoate => isoleucine (module M00019, complete in this genome)
Step 1: Pyruvate => (S)-2-Acetolactate. (S)-2-Acetolactate + CO2 <=> 2 Pyruvate (R00226, EC 2.2.1.6). Catalysed by acetolactate synthase I/II/III large subunit: 107463554, 107468663; acetolactate synthase I/III small subunit: 107481871.
Step 2: (S)-2-Acetolactate <=> 3-Hydroxy-3-methyl-2-oxobutanoic acid (R05071, EC 1.1.1.86). Catalysed by ketol-acid reductoisomerase: 107462418, 107478046.
Step 3: 3-Hydroxy-3-methyl-2-oxobutanoic acid <=> (R)-2,3-Dihydroxy-3-methylbutanoate. (R)-2,3-Dihydroxy-3-methylbutanoate + NADP+ <=> 3-Hydroxy-3-methyl-2-oxobutanoic acid + NADPH + H+ (R04440, EC 1.1.1.86). Catalysed by ketol-acid reductoisomerase: 107462418, 107478046.
* Alternative to steps 2-3: (S)-2-Acetolactate => (R)-2,3-Dihydroxy-3-methylbutanoate. (R)-2,3-Dihydroxy-3-methylbutanoate + NADP+ <=> (S)-2-Acetolactate + NADPH + H+ (R04439, EC 1.1.1.86). Catalysed by ketol-acid reductoisomerase: 107462418, 107478046.
Step 4: (R)-2,3-Dihydroxy-3-methylbutanoate => 3-Methyl-2-oxobutanoic acid. (R)-2,3-Dihydroxy-3-methylbutanoate <=> 3-Methyl-2-oxobutanoic acid + H2O (R04441, EC 4.2.1.9). Catalysed by dihydroxy-acid dehydratase: 107482646.
Step 5: 3-Methyl-2-oxobutanoic acid => L-Valine. L-Valine + 2-Oxoglutarate <=> 3-Methyl-2-oxobutanoic acid + L-Glutamate (R01214, EC 2.6.1.42). Catalysed by branched-chain amino acid aminotransferase: 107461220, 107480547, 107480548, 107480597, 107487611.
Step 6: New starting compound: 2-Oxobutanoate => (S)-2-Aceto-2-hydroxybutanoate. Pyruvate + 2-Oxobutanoate <=> (S)-2-Aceto-2-hydroxybutanoate + CO2 (R08648, EC 2.2.1.6). Catalysed by acetolactate synthase I/II/III large subunit: 107463554, 107468663; acetolactate synthase I/III small subunit: 107481871.
Step 7: (S)-2-Aceto-2-hydroxybutanoate <=> (R)-3-Hydroxy-3-methyl-2-oxopentanoate (R05069, EC 1.1.1.86). Catalysed by ketol-acid reductoisomerase: 107462418, 107478046.
Step 8: (R)-3-Hydroxy-3-methyl-2-oxopentanoate <=> (R)-2,3-Dihydroxy-3-methylpentanoate. (R)-2,3-Dihydroxy-3-methylpentanoate + NADP+ <=> (R)-3-Hydroxy-3-methyl-2-oxopentanoate + NADPH + H+ (R05068, EC 1.1.1.86). Catalysed by ketol-acid reductoisomerase: 107462418, 107478046.
Step 9: (R)-2,3-Dihydroxy-3-methylpentanoate => (S)-3-Methyl-2-oxopentanoic acid. (R)-2,3-Dihydroxy-3-methylpentanoate <=> (S)-3-Methyl-2-oxopentanoic acid + H2O (R05070, EC 4.2.1.9). Catalysed by dihydroxy-acid dehydratase: 107482646.
Step 10: (S)-3-Methyl-2-oxopentanoic acid => L-Isoleucine. L-Isoleucine + 2-Oxoglutarate <=> (S)-3-Methyl-2-oxopentanoic acid + L-Glutamate (R02199, EC 2.6.1.42). Catalysed by branched-chain amino acid aminotransferase: 107461220, 107480547, 107480548, 107480597, 107487611.

## Leucine biosynthesis, 2-oxoisovalerate => 2-oxoisocaproate (module M00432, complete in this genome)
Step 1: 3-Methyl-2-oxobutanoic acid + Acetyl-CoA => alpha-Isopropylmalate. alpha-Isopropylmalate + CoA <=> Acetyl-CoA + 3-Methyl-2-oxobutanoic acid + H2O (R01213, EC 2.3.3.13). Catalysed by 2-isopropylmalate synthase: 107467649, 107474596, 107474858.
Step 2: alpha-Isopropylmalate <=> (2R,3S)-3-Isopropylmalate. alpha-Isopropylmalate <=> 2-Isopropylmaleate + H2O (R03968, EC 4.2.1.33). Catalysed by 3-isopropylmalate/(R)-2-methylmalate dehydratase large subunit: 107463555, 107466586; 3-isopropylmalate/(R)-2-methylmalate dehydratase small subunit: 107463797. Then: (2R,3S)-3-Isopropylmalate <=> 2-Isopropylmaleate + H2O (R04001, EC 4.2.1.33). Catalysed by 3-isopropylmalate/(R)-2-methylmalate dehydratase large subunit: 107463555, 107466586; 3-isopropylmalate/(R)-2-methylmalate dehydratase small subunit: 107463797.
Step 3: (2R,3S)-3-Isopropylmalate => 4-Methyl-2-oxopentanoate. (2R,3S)-3-Isopropylmalate + NAD+ <=> (2S)-2-Isopropyl-3-oxosuccinate + NADH + H+ (R04426, EC 1.1.1.85). Catalysed by 3-isopropylmalate dehydrogenase: 107459836. Then: 4-Methyl-2-oxopentanoate + CO2 <=> (2S)-2-Isopropyl-3-oxosuccinate (R01652). Non-enzymatic.

## Isoleucine biosynthesis, pyruvate => 2-oxobutanoate (module M00535, partly present)
Step 1: Pyruvate => (R)-2-Methylmalate. Reaction R07399.
Step 2: (R)-2-Methylmalate => 2-Methylmaleate. (R)-2-Methylmalate <=> 2-Methylmaleate + H2O (R03896, EC 4.2.1.35). Catalysed by 3-isopropylmalate/(R)-2-methylmalate dehydratase large subunit: 107463555, 107466586; 3-isopropylmalate/(R)-2-methylmalate dehydratase small subunit: 107463797.
Step 3: 2-Methylmaleate => D-erythro-3-Methylmalate. 2-Methylmaleate + H2O <=> D-erythro-3-Methylmalate (R03898, EC 4.2.1.35). Catalysed by 3-isopropylmalate/(R)-2-methylmalate dehydratase large subunit: 107463555, 107466586; 3-isopropylmalate/(R)-2-methylmalate dehydratase small subunit: 107463797.
Step 4: D-erythro-3-Methylmalate => 2-Oxobutanoate. 2-Oxobutanoate + CO2 + NADH + H+ <=> D-erythro-3-Methylmalate + NAD+ (R00994, EC 1.1.1.85). Catalysed by 3-isopropylmalate dehydrogenase: 107459836.

## Further reactions
* L-Threonine => 2-Oxobutanoate. L-Threonine <=> 2-Oxobutanoate + Ammonia (R00996, EC 4.3.1.19). Catalysed by threonine dehydratase: 107476237.
* L-Leucine <=> 4-Methyl-2-oxopentanoate. L-Leucine + 2-Oxoglutarate <=> 4-Methyl-2-oxopentanoate + L-Glutamate (R01090, EC 2.6.1.42). Catalysed by branched-chain amino acid aminotransferase: 107461220, 107480547, 107480548, 107480597, 107487611.

## Modules complete in this genome
* Valine/isoleucine biosynthesis, pyruvate => valine / 2-oxobutanoate => isoleucine (M00019)
* Isoleucine biosynthesis, threonine => 2-oxobutanoate => isoleucine (M00570)
* Leucine biosynthesis, 2-oxoisovalerate => 2-oxoisocaproate (M00432)
